Organism: Lonicera japonica
Source: MapMan bin assignment (PLAZA 5.0)

Genes assigned to this bin (1):
- Lj2A206T34

MapMan bin: Protein homeostasis > proteolysis > serine-type peptidase activities > mitochondrion Clp-type protease complex > proteolytic component ClpP2
Identifier: 19.4.2.8.1
Parent bin: Protein homeostasis > proteolysis > serine-type peptidase activities > mitochondrion Clp-type protease complex
